Organism: Pseudomonas multiresinivorans. Proteins placed by automatic annotation (unreviewed entries).

Sub-pathway: AMP from ADP
Step 1 of 1: adenylate kinase (EC 2.7.4.3). Genes: adk (G4G71_24925, A0A7Z3GT82)
  AMP + ATP = 2 ADP [RHEA:12973]

Sub-pathway: AMP from adenine
Step 1 of 1: adenine phosphoribosyltransferase (EC 2.4.2.7). Genes: apt (G4G71_18925, A0A7Z3GS52)
  AMP + diphosphate = 5-phospho-alpha-D-ribose 1-diphosphate + adenine [RHEA:16609]

Pathway: AMP biosynthesis via salvage pathway (purine metabolism) in Pseudomonas multiresinivorans.
